AGORA2 Staphylococcus nepalensis ERR2221195: Sulfur metabolism
Organism: Staphylococcus nepalensis ERR2221195
3 reactions and 8 genes.

1. sulfite reductase (NADPH2), EC 1.8.2.2
   3 H2O + Hydrogen sulfide + 3 NADP+ <-> 5 H+ + 3 NADPH + Sulfite  (cytosol)
   Genes: (ERR2221195.contigs.RAST.CDS.1615 or ERR2221195.contigs.RAST.CDS.1640) and ERR2221195.contigs.RAST.CDS.1614

2. AMP,sulfite:thioredoxin-disulfide oxidoreductase(adenosine-5-phosphosulfate-forming), EC 1.8.4.10
   H2O + Phosphoadenosine phosphosulfate + Reduced thioredoxin -> AMP + 2 H+ + phosphate + Sulfite + Oxidized thioredoxin  (cytosol)
   Genes: ERR2221195.contigs.RAST.CDS.1616 and ERR2221195.contigs.RAST.CDS.1616

3. Thioredoxin reductase (EC 1.8.1.9)
   H+ + NADPH + Oxidized thioredoxin <-> NADP+ + Reduced thioredoxin  (cytosol)
   Genes: ERR2221195.contigs.RAST.CDS.2266 or ERR2221195.contigs.RAST.CDS.924 or ERR2221195.contigs.RAST.CDS.2623 or ERR2221195.contigs.RAST.CDS.1769